# Vesicle trafficking > multi-pathway trafficking regulation > vesicle tethering > Golgin-mediated tethering > golgin (GC2)

Organism: Oryza sativa Japonica Group
Source: MapMan bin assignment (MapMan store resource 541)

Genes assigned to this bin (1):
- LOC4337236 (golgin candidate 2)

Identifier: 22.5.2.10.4
Parent bin: Vesicle trafficking > multi-pathway trafficking regulation > vesicle tethering > Golgin-mediated tethering
